A KEGG organism pathway
Organism: Oncorhynchus tshawytscha (Chinook salmon) (Eukaryotes > Animals > Fishes > other Teleostei)
The steps and any description are KEGG's general ones. This genome's genes are matched to them by orthology.

Reactions:
  Morphine (BAN) => Morphine-3-glucuronide. Morphine + UDP-glucuronate <=> Morphine-3-glucuronide + UDP (R08262, EC 2.4.1.17). Catalysed by glucuronosyltransferase: 112214771, 112219052, 112221769, 112222043, 112223797, 112225202, 112225335, 112227295, 112227989, 112228224, ugt5g2 (112230580), 112232779, 112232780, 112235740, 112235741, 112235760, 112257311, 112257733, ugt5g1 (112259908), 112263649, 112263651, 112264051, 121838783.
  Morphine (BAN) => Morphine-6-glucuronide. Morphine + UDP-glucuronate <=> Morphine-6-glucuronide + UDP (R08263, EC 2.4.1.17). Catalysed by glucuronosyltransferase: 112214771, 112219052, 112221769, 112222043, 112223797, 112225202, 112225335, 112227295, 112227989, 112228224, ugt5g2, 112232779, 112232780, 112235740, 112235741, 112235760, 112257311, 112257733, ugt5g1, 112263649, 112263651, 112264051, 121838783.
  Codeine (USP) => Codeine-6-glucuronide. UDP-glucuronate + Codeine <=> UDP + Codeine-6-glucuronide (R08261, EC 2.4.1.17). Catalysed by glucuronosyltransferase: 112214771, 112219052, 112221769, 112222043, 112223797, 112225202, 112225335, 112227295, 112227989, 112228224, ugt5g2, 112232779, 112232780, 112235740, 112235741, 112235760, 112257311, 112257733, ugt5g1, 112263649, 112263651, 112264051, 121838783.
  Tamoxifen (INN) => Tamoxifen N-oxide. Tamoxifen + Oxygen + NADPH + H+ <=> Tamoxifen N-oxide + NADP+ + H2O (R08266, EC 1.14.13.8). Catalysed by dimethylaniline monooxygenase (N-oxide forming) / hypotaurine monooxygenase: si:dkey-239i20.4 (112248705), 112251078, 112251079, 112251820.
  Aldophosphamide => 4-Glutathionyl cyclophosphamide. Aldophosphamide + Glutathione <=> 4-Glutathionyl cyclophosphamide + H2O (R08280, EC 2.5.1.18). Catalysed by glutathione S-transferase: mgst2 (112220927), 112222411, 112224644, 112226750, 112229561, 112234550, gstr (112235537), 112241126, 112241127, gstt1a (112248346), 112254567, 112256993, 112260693, mgst3b (112261890), gstt2 (112264021); prostaglandin-H2 D-isomerase / glutathione transferase: 112248322; glutathione S-transferase kappa 1: 112225920, 112253768; glutathione S-transferase P: 112221077, 112256361, 112256363.
  Aldophosphamide => Alcophosphamide. Aldophosphamide + NADH + H+ <=> Alcophosphamide + NAD+ (R08281, EC 1.1.1.1). Catalysed by S-(hydroxymethyl)glutathione dehydrogenase / alcohol dehydrogenase: 112221040, 112261663.
  Aldophosphamide => Carboxyphosphamide. Aldophosphamide + NAD+ + H2O <=> Carboxyphosphamide + NADH + H+ (R08282, EC 1.2.1.5). Catalysed by aldehyde dehydrogenase (NAD(P)+): 112226240, 112232681, aldh3b4 (112248242).
  Aldophosphamide => Carboxyphosphamide. Aldophosphamide + NADP+ + H2O <=> Carboxyphosphamide + NADPH + H+ (R08283, EC 1.2.1.5). Catalysed by aldehyde dehydrogenase (NAD(P)+): 112226240, 112232681, aldh3b4.
  2-Phenyl-1,3-propanediol monocarbamate => 3-Carbamoyl-2-phenylpropionaldehyde. 2-Phenyl-1,3-propanediol monocarbamate + NAD+ <=> 3-Carbamoyl-2-phenylpropionaldehyde + NADH + H+ (R08306, EC 1.1.1.1). Catalysed by S-(hydroxymethyl)glutathione dehydrogenase / alcohol dehydrogenase: 112221040, 112261663.
  3-Carbamoyl-2-phenylpropionaldehyde => 3-Carbamoyl-2-phenylpropionic acid. 3-Carbamoyl-2-phenylpropionaldehyde + NAD+ + H2O <=> 3-Carbamoyl-2-phenylpropionic acid + NADH + H+ (R08307, EC 1.2.1.5). Catalysed by aldehyde dehydrogenase (NAD(P)+): 112226240, 112232681, aldh3b4.
  4-Hydroxy-5-phenyltetrahydro-1,3-oxazin-2-one => 5-Phenyl-1,3-oxazinane-2,4-dione. 4-Hydroxy-5-phenyltetrahydro-1,3-oxazin-2-one + NAD+ <=> 5-Phenyl-1,3-oxazinane-2,4-dione + NADH + H+ (R08310, EC 1.1.1.1). Catalysed by S-(hydroxymethyl)glutathione dehydrogenase / alcohol dehydrogenase: 112221040, 112261663.
  Didemethylcitalopram => Citalopram aldehyde. Didemethylcitalopram + H2O + Oxygen <=> Citalopram aldehyde + Ammonia + Hydrogen peroxide (R08348, EC 1.4.3.4). Catalysed by monoamine oxidase: si:ch211-127i16.2 (112219370), maoa (112225010), 112242720.
  Citalopram aldehyde => Citalopram propionic acid. Citalopram aldehyde + H2O + Oxygen <=> Citalopram propionic acid + Hydrogen peroxide (R08349, EC 1.2.3.1). Catalysed by aldehyde oxidase: aox6 (112253972), aox5 (112266560).
  Demethylcitalopram => Citalopram aldehyde. Demethylcitalopram + Oxygen + H2O <=> Citalopram aldehyde + Methylamine + Hydrogen peroxide (R08347, EC 1.4.3.4). Catalysed by monoamine oxidase: si:ch211-127i16.2, maoa, 112242720.
  Citalopram (USP/INN) => Citalopram aldehyde. Citalopram + Oxygen + H2O <=> Citalopram aldehyde + Dimethylamine + Hydrogen peroxide (R08346, EC 1.4.3.4). Catalysed by monoamine oxidase: si:ch211-127i16.2, maoa, 112242720.

Name of this pathway: Drug metabolism - cytochrome P450 - Oncorhynchus tshawytscha (Chinook salmon)
KEGG pathway otw00982
Class: Metabolism > Xenobiotics biodegradation and metabolism
